Cell cycle organisation > mitosis and meiosis > meiotic recombination > meiotic crossover > FANCM-MHF DNA remodeling complex > component MHF1
Coffea canephora, MapMan bin assignment (PLAZA 5.0)

Identifier: 13.3.5.5.4.2
Parent bin: Cell cycle organisation > mitosis and meiosis > meiotic recombination > meiotic crossover > FANCM-MHF DNA remodeling complex

Genes assigned to this bin (1):
- Cc04_g05890
